FAD biosynthesis in Streptomyces xanthii

Class: Cofactor biosynthesis. Proteins placed by automatic annotation (unreviewed entries).

Sub-pathway: FAD from FMN
Step 1 of 1: FAD synthase (EC 2.7.7.2); riboflavin kinase (EC 2.7.1.26). Genes: IAG42_09210 (A0A7H1B4Y3)
  FMN + ATP + H(+) = FAD + diphosphate [RHEA:17237]
  riboflavin + ATP = FMN + ADP + H(+) [RHEA:14357]
